Valine, leucine and isoleucine degradation - Blastomyces gilchristii
KEGG pathway bgh00280
Organism: Blastomyces gilchristii (Eukaryotes > Fungi > Ascomycetes > Eurotiomycetes)
Derived from the reference map by orthology, which does not show that the pathway is active here.
Class: Metabolism > Amino acid metabolism

Leucine degradation, leucine => acetoacetate + acetyl-CoA (module M00036, complete in this genome):
Step 1: L-Leucine <=> 4-Methyl-2-oxopentanoate. L-Leucine + 2-Oxoglutarate <=> 4-Methyl-2-oxopentanoate + L-Glutamate (R01090, EC 2.6.1.42). Catalysed by branched-chain amino acid aminotransferase: BDBG_03972, BDBG_04778.
Step 2: 4-Methyl-2-oxopentanoate + Enzyme N6-(lipoyl)lysine => [Dihydrolipoyllysine-residue (2-methylpropanoyl)transferase] S-(3-methylbutanoyl)dihydrolipoyllysine. 4-Methyl-2-oxopentanoate + Thiamin diphosphate <=> 3-Methyl-1-hydroxybutyl-ThPP + CO2 (R07601, EC 1.2.4.4). Catalysed by 2-oxoisovalerate dehydrogenase E1 component subunit alpha: BDBG_02073; 2-oxoisovalerate dehydrogenase E1 component subunit beta: BDBG_03949. Then: 3-Methyl-1-hydroxybutyl-ThPP + Enzyme N6-(lipoyl)lysine <=> [Dihydrolipoyllysine-residue (2-methylpropanoyl)transferase] S-(3-methylbutanoyl)dihydrolipoyllysine + Thiamin diphosphate (R07602, EC 1.2.4.4). Catalysed by 2-oxoisovalerate dehydrogenase E1 component subunit alpha: BDBG_02073; 2-oxoisovalerate dehydrogenase E1 component subunit beta: BDBG_03949.
Step 3: [Dihydrolipoyllysine-residue (2-methylpropanoyl)transferase] S-(3-methylbutanoyl)dihydrolipoyllysine => 3-Methylbutanoyl-CoA + Enzyme N6-(dihydrolipoyl)lysine. 3-Methylbutanoyl-CoA + Enzyme N6-(dihydrolipoyl)lysine <=> CoA + [Dihydrolipoyllysine-residue (2-methylpropanoyl)transferase] S-(3-methylbutanoyl)dihydrolipoyllysine (R04097, EC 2.3.1.168). Catalysed by 2-oxoisovalerate dehydrogenase E2 component (dihydrolipoyl transacylase): BDBG_05874.
Step 4: Enzyme N6-(dihydrolipoyl)lysine => Enzyme N6-(lipoyl)lysine. Enzyme N6-(dihydrolipoyl)lysine + NAD+ <=> Enzyme N6-(lipoyl)lysine + NADH + H+ (R07618, EC 1.8.1.4). Catalysed by dihydrolipoyl dehydrogenase: BDBG_05112.
Step 5: From the product of step 3: 3-Methylbutanoyl-CoA => 3-Methylcrotonyl-CoA. 3-Methylbutanoyl-CoA + FAD <=> 3-Methylcrotonyl-CoA + FADH2 (R04095, EC 1.3.8.4, 1.3.8.7). Catalysed by acyl-CoA dehydrogenase: BDBG_03656, BDBG_08811; isovaleryl-CoA dehydrogenase: BDBG_01195.
Step 6: 3-Methylcrotonyl-CoA => 3-Methylglutaconyl-CoA. ATP + 3-Methylcrotonyl-CoA + HCO3- <=> ADP + Orthophosphate + 3-Methylglutaconyl-CoA (R04138, EC 6.4.1.4). Catalysed by 3-methylcrotonyl-CoA carboxylase alpha subunit: BDBG_01193; 3-methylcrotonyl-CoA carboxylase beta subunit: BDBG_01196.
Step 7: 3-Methylglutaconyl-CoA <=> (S)-3-Hydroxy-3-methylglutaryl-CoA. (S)-3-Hydroxy-3-methylglutaryl-CoA <=> 3-Methylglutaconyl-CoA + H2O (R02085, EC 4.2.1.18). Catalysed by methylglutaconyl-CoA hydratase: BDBG_06288.
Step 8: (S)-3-Hydroxy-3-methylglutaryl-CoA => Acetoacetate. (S)-3-Hydroxy-3-methylglutaryl-CoA <=> Acetyl-CoA + Acetoacetate (R01360, EC 4.1.3.4). Catalysed by hydroxymethylglutaryl-CoA lyase: BDBG_05573.

Further reactions:
* 3-Methyl-2-oxobutanoic acid + Thiamin diphosphate => 2-Methyl-1-hydroxypropyl-ThPP. 3-Methyl-2-oxobutanoic acid + Thiamin diphosphate <=> 2-Methyl-1-hydroxypropyl-ThPP + CO2 (R07599, EC 1.2.4.4). Catalysed by 2-oxoisovalerate dehydrogenase E1 component subunit alpha: BDBG_02073; 2-oxoisovalerate dehydrogenase E1 component subunit beta: BDBG_03949.
* 2-Methyl-1-hydroxypropyl-ThPP + Enzyme N6-(lipoyl)lysine <=> [Dihydrolipoyllysine-residue (2-methylpropanoyl)transferase] S-(2-methylpropanoyl)dihydrolipoyllysine + Thiamin diphosphate (R07600, EC 1.2.4.4). Catalysed by 2-oxoisovalerate dehydrogenase E1 component subunit alpha: BDBG_02073; 2-oxoisovalerate dehydrogenase E1 component subunit beta: BDBG_03949.
* (S)-3-Methyl-2-oxopentanoic acid + Thiamin diphosphate => 2-Methyl-1-hydroxybutyl-ThPP. (S)-3-Methyl-2-oxopentanoic acid + Thiamin diphosphate <=> 2-Methyl-1-hydroxybutyl-ThPP + CO2 (R07603, EC 1.2.4.4). Catalysed by 2-oxoisovalerate dehydrogenase E1 component subunit alpha: BDBG_02073; 2-oxoisovalerate dehydrogenase E1 component subunit beta: BDBG_03949.
* Enzyme N6-(lipoyl)lysine + 2-Methyl-1-hydroxybutyl-ThPP => [Dihydrolipoyllysine-residue (2-methylpropanoyl)transferase] S-(2-methylbutanoyl)dihydrolipoyllysine + Thiamin diphosphate. 2-Methyl-1-hydroxybutyl-ThPP + Enzyme N6-(lipoyl)lysine <=> [Dihydrolipoyllysine-residue (2-methylpropanoyl)transferase] S-(2-methylbutanoyl)dihydrolipoyllysine + Thiamin diphosphate (R07604, EC 1.2.4.4). Catalysed by 2-oxoisovalerate dehydrogenase E1 component subunit alpha: BDBG_02073; 2-oxoisovalerate dehydrogenase E1 component subunit beta: BDBG_03949.
* [Dihydrolipoyllysine-residue (2-methylpropanoyl)transferase] S-(2-methylbutanoyl)dihydrolipoyllysine => (S)-2-Methylbutanoyl-CoA + Enzyme N6-(dihydrolipoyl)lysine. (S)-2-Methylbutanoyl-CoA + Enzyme N6-(dihydrolipoyl)lysine <=> CoA + [Dihydrolipoyllysine-residue (2-methylpropanoyl)transferase] S-(2-methylbutanoyl)dihydrolipoyllysine (R03174, EC 2.3.1.168). Catalysed by 2-oxoisovalerate dehydrogenase E2 component (dihydrolipoyl transacylase): BDBG_05874.
* (S)-2-Methylbutanoyl-CoA => 2-Methylbut-2-enoyl-CoA. (S)-2-Methylbutanoyl-CoA + Acceptor <=> 2-Methylbut-2-enoyl-CoA + Reduced acceptor (R03172, EC 1.3.8.5, 1.3.8.7). Catalysed by acyl-CoA dehydrogenase: BDBG_03656, BDBG_08811; short-chain 2-methylacyl-CoA dehydrogenase: BDBG_08412.
* 2-Methylbut-2-enoyl-CoA => (2S,3S)-3-Hydroxy-2-methylbutanoyl-CoA. (2S,3S)-3-Hydroxy-2-methylbutanoyl-CoA <=> 2-Methylbut-2-enoyl-CoA + H2O (R04204, EC 4.2.1.17). Catalysed by enoyl-CoA hydratase: BDBG_07115.
* 2-Methylacetoacetyl-CoA => Propanoyl-CoA + Acetyl-CoA. Propanoyl-CoA + Acetyl-CoA <=> CoA + 2-Methylacetoacetyl-CoA (R00927, EC 2.3.1.16). Catalysed by acetyl-CoA acyltransferase 1: BDBG_00626, BDBG_03473, BDBG_07046.
* Acetyl-CoA <=> Acetoacetyl-CoA. 2 Acetyl-CoA <=> CoA + Acetoacetyl-CoA (R00238, EC 2.3.1.16, 2.3.1.9). Catalysed by acetyl-CoA C-acetyltransferase: BDBG_00986, BDBG_05788; acetyl-CoA acyltransferase 1: BDBG_00626, BDBG_03473, BDBG_07046.
* Acetyl-CoA + Acetoacetyl-CoA => (S)-3-Hydroxy-3-methylglutaryl-CoA. (S)-3-Hydroxy-3-methylglutaryl-CoA + CoA <=> Acetyl-CoA + H2O + Acetoacetyl-CoA (R01978, EC 2.3.3.10). Catalysed by hydroxymethylglutaryl-CoA synthase: BDBG_06244.
* [Dihydrolipoyllysine-residue (2-methylpropanoyl)transferase] S-(2-methylpropanoyl)dihydrolipoyllysine => 2-Methylpropanoyl-CoA + Enzyme N6-(dihydrolipoyl)lysine. 2-Methylpropanoyl-CoA + Enzyme N6-(dihydrolipoyl)lysine <=> CoA + [Dihydrolipoyllysine-residue (2-methylpropanoyl)transferase] S-(2-methylpropanoyl)dihydrolipoyllysine (R02662, EC 2.3.1.168). Catalysed by 2-oxoisovalerate dehydrogenase E2 component (dihydrolipoyl transacylase): BDBG_05874.
* 2-Methylpropanoyl-CoA => 2-Methylprop-2-enoyl-CoA. 2-Methylpropanoyl-CoA + Acceptor <=> 2-Methylprop-2-enoyl-CoA + Reduced acceptor (R02661, EC 1.3.8.5, 1.3.8.7). Catalysed by acyl-CoA dehydrogenase: BDBG_03656, BDBG_08811; short-chain 2-methylacyl-CoA dehydrogenase: BDBG_08412.
* 2-Methylprop-2-enoyl-CoA => (S)-3-Hydroxyisobutyryl-CoA. 2-Methylprop-2-enoyl-CoA + H2O <=> (S)-3-Hydroxyisobutyryl-CoA (R04224, EC 4.2.1.17). Catalysed by enoyl-CoA hydratase: BDBG_07115.
* (S)-3-Hydroxyisobutyryl-CoA => (S)-3-Hydroxyisobutyrate. (S)-3-Hydroxyisobutyryl-CoA + H2O <=> CoA + (S)-3-Hydroxyisobutyrate (R05064, EC 3.1.2.4). Catalysed by 3-hydroxyisobutyryl-CoA hydrolase: BDBG_08284.
* (S)-3-Hydroxyisobutyrate <=> (S)-Methylmalonate semialdehyde. (S)-3-Hydroxyisobutyrate + NAD+ <=> (S)-Methylmalonate semialdehyde + NADH + H+ (R05066, EC 1.1.1.31). Catalysed by 3-hydroxyisobutyrate dehydrogenase: BDBG_06860; 3-hydroxyisobutyrate/3-hydroxypropionate dehydrogenase: BDBG_06544.
* (S)-Methylmalonate semialdehyde => Methylmalonate. (S)-Methylmalonate semialdehyde + NAD+ + H2O <=> Methylmalonate + NADH + H+ (R03869, EC 1.2.1.3). Catalysed by aldehyde dehydrogenase (NAD+): BDBG_00510, BDBG_01644.
* 3-Methylcrotonyl-CoA <=> 3-Hydroxyisovaleryl-CoA. 3-Hydroxyisovaleryl-CoA <=> 3-Methylcrotonyl-CoA + H2O (R04137, EC 4.2.1.17). Catalysed by enoyl-CoA hydratase: BDBG_07115.
* Acetoacetate <=> Acetoacetyl-CoA. Succinyl-CoA + Acetoacetate <=> Succinate + Acetoacetyl-CoA (R00410, EC 2.8.3.5). Catalysed by 3-oxoacid CoA-transferase: BDBG_00381.
* Acetoacetate => Acetoacetyl-CoA. ATP + Acetoacetate + CoA <=> AMP + Diphosphate + Acetoacetyl-CoA (R01357, EC 6.2.1.16). Catalysed by acetoacetyl-CoA synthetase: BDBG_01430, BDBG_03035, BDBG_09522.
* L-Valine <=> 3-Methyl-2-oxobutanoic acid. L-Valine + 2-Oxoglutarate <=> 3-Methyl-2-oxobutanoic acid + L-Glutamate (R01214, EC 2.6.1.42). Catalysed by branched-chain amino acid aminotransferase: BDBG_03972, BDBG_04778.
* 2-Methyl-3-oxopropanoate => Propanoyl-CoA. 2-Methyl-3-oxopropanoate + CoA + NAD+ <=> Propanoyl-CoA + CO2 + NADH + H+ (R00922, EC 1.2.1.27). Catalysed by malonate-semialdehyde dehydrogenase (acetylating) / methylmalonate-semialdehyde dehydrogenase: BDBG_02249.
* L-Isoleucine <=> (S)-3-Methyl-2-oxopentanoic acid. L-Isoleucine + 2-Oxoglutarate <=> (S)-3-Methyl-2-oxopentanoic acid + L-Glutamate (R02199, EC 2.6.1.42). Catalysed by branched-chain amino acid aminotransferase: BDBG_03972, BDBG_04778.
* L-3-Aminoisobutanoate <=> (S)-Methylmalonate semialdehyde. L-3-Aminoisobutanoate + 2-Oxoglutarate <=> (S)-Methylmalonate semialdehyde + L-Glutamate (R04188, EC 2.6.1.22). Catalysed by 4-aminobutyrate aminotransferase / (S)-3-amino-2-methylpropionate transaminase: BDBG_03712.

Modules complete in this genome:
* Leucine degradation, leucine => acetoacetate + acetyl-CoA (M00036)
